# Toluene degradation - Alicyclobacillus acidocaldarius subsp. acidocaldarius DSM 446
KEGG pathway aac00623
Organism: Alicyclobacillus acidocaldarius subsp. acidocaldarius DSM 446 (Prokaryotes > Bacteria > Bacilli > Alicyclobacillus)
Projected from a reference pathway through KEGG orthologs, so not all of it need apply to this organism.
Class: Metabolism > Xenobiotics biodegradation and metabolism

Reactions:
  3-Chloro-2-methyldienelactone => 3-Chloro-2-methylmaleylacetate. 3-Chloro-2-methyldienelactone + H2O <=> 3-Chloro-2-methylmaleylacetate (R09220, EC 3.1.1.45). Catalysed by carboxymethylenebutenolidase: Aaci_2579.
  2-Chloro-5-methyl-cis-dienelactone => 2-Chloro-5-methylmaleylacetate. 2-Chloro-5-methyl-cis-dienelactone + H2O <=> 2-Chloro-5-methylmaleylacetate (R09222, EC 3.1.1.45). Catalysed by carboxymethylenebutenolidase: Aaci_2579.
